Amino sugar and nucleotide sugar metabolism - Microbacterium oxydans
KEGG pathway moy00520
Organism: Microbacterium oxydans (Prokaryotes > Bacteria > Actinomycetota > Microbacterium)
Projected from a reference pathway through KEGG orthologs, so not all of it need apply to this organism.
Class: Metabolism > Glycan biosynthesis and metabolism

UDP-MurNAc biosynthesis, Fru-6P => UDP-MurNAc (module M00995, complete in this genome)
Step 1: D-Fructose 6-phosphate => D-Glucosamine 6-phosphate. L-Glutamine + D-Fructose 6-phosphate <=> L-Glutamate + D-Glucosamine 6-phosphate (R00768, EC 2.6.1.16). Catalysed by glutamine---fructose-6-phosphate transaminase (isomerizing): glmS_2 (CVS54_00964).
Step 2: D-Glucosamine 6-phosphate <=> alpha-D-Glucosamine 1-phosphate. alpha-D-Glucosamine 1-phosphate <=> D-Glucosamine 6-phosphate (R02060, EC 5.4.2.10). Catalysed by phosphoglucosamine mutase: glmM (CVS54_00960).
Step 3: alpha-D-Glucosamine 1-phosphate => N-Acetyl-alpha-D-glucosamine 1-phosphate. Acetyl-CoA + alpha-D-Glucosamine 1-phosphate <=> CoA + N-Acetyl-alpha-D-glucosamine 1-phosphate (R05332, EC 2.3.1.157). Catalysed by bifunctional UDP-N-acetylglucosamine pyrophosphorylase / glucosamine-1-phosphate N-acetyltransferase: glmU_1 (CVS54_01186).
Step 4: N-Acetyl-alpha-D-glucosamine 1-phosphate => UDP-N-acetyl-alpha-D-glucosamine. UTP + N-Acetyl-alpha-D-glucosamine 1-phosphate <=> Diphosphate + UDP-N-acetyl-alpha-D-glucosamine (R00416, EC 2.7.7.23). Catalysed by bifunctional UDP-N-acetylglucosamine pyrophosphorylase / glucosamine-1-phosphate N-acetyltransferase: glmU_1.
Step 5: UDP-N-acetyl-alpha-D-glucosamine => UDP-N-acetyl-3-(1-carboxyvinyl)-D-glucosamine. Phosphoenolpyruvate + UDP-N-acetyl-alpha-D-glucosamine <=> UDP-N-acetyl-3-(1-carboxyvinyl)-D-glucosamine + Orthophosphate (R00660, EC 2.5.1.7). Catalysed by UDP-N-acetylglucosamine 1-carboxyvinyltransferase: murAA (CVS54_02049).
Step 6: UDP-N-acetyl-3-(1-carboxyvinyl)-D-glucosamine => UDP-N-acetylmuramate. UDP-N-acetylmuramate + NAD+ <=> UDP-N-acetyl-3-(1-carboxyvinyl)-D-glucosamine + NADH + H+ (R03191, EC 1.3.1.98). Catalysed by UDP-N-acetylmuramate dehydrogenase: murB (CVS54_02970). Alternatively: UDP-N-acetylmuramate + NADP+ <=> UDP-N-acetyl-3-(1-carboxyvinyl)-D-glucosamine + NADPH + H+ (R03192, EC 1.3.1.98). Catalysed by UDP-N-acetylmuramate dehydrogenase: murB.

UDP-Glc biosynthesis, Glc => UDP-Glc (module M00549, complete in this genome)
Step 1: alpha-D-Glucose => alpha-D-Glucose 6-phosphate. ATP + alpha-D-Glucose <=> ADP + alpha-D-Glucose 6-phosphate (R01786, EC 2.7.1.2). Catalysed by glucokinase: nagK (CVS54_03432); glucokinase: glkA_1 (CVS54_00139), nanK (CVS54_01090), glkA_2 (CVS54_02092), mak (CVS54_03639). Alternatively: Polyphosphate + alpha-D-Glucose <=> Polyphosphate + alpha-D-Glucose 6-phosphate (R02189, EC 2.7.1.63). Catalysed by polyphosphate glucokinase: ppgK (CVS54_01751).
Step 2: alpha-D-Glucose 6-phosphate <=> D-Glucose 1-phosphate. D-Glucose 1-phosphate <=> alpha-D-Glucose 6-phosphate (R00959, EC 5.4.2.2). Catalysed by phosphoglucomutase: pgm (CVS54_03253).
Step 3: D-Glucose 1-phosphate <=> UDP-glucose. UTP + D-Glucose 1-phosphate <=> Diphosphate + UDP-glucose (R00289, EC 2.7.7.9). Catalysed by UTP--glucose-1-phosphate uridylyltransferase: gtaB (CVS54_02746).

GDP-Man biosynthesis, Fru-6P => GDP-Man (module M01000, complete in this genome)
Step 1: D-Fructose 6-phosphate <=> D-Mannose 6-phosphate. D-Mannose 6-phosphate <=> D-Fructose 6-phosphate (R00772, EC 5.3.1.8). Catalysed by mannose-6-phosphate isomerase: manA (CVS54_02349).
Step 2: D-Mannose 6-phosphate <=> D-Mannose 1-phosphate (R01818, EC 5.4.2.8). Catalysed by phosphomannomutase: CVS54_01251.
Step 3: D-Mannose 1-phosphate <=> GDP-mannose. GTP + D-Mannose 1-phosphate <=> Diphosphate + GDP-mannose (R00885, EC 2.7.7.13). Catalysed by mannose-1-phosphate guanylyltransferase: rfbM (CVS54_01231).

UDP-Gal biosynthesis, Gal => UDP-Gal (module M00554, complete in this genome)
Step 1: alpha-D-Galactose => alpha-D-Galactose 1-phosphate. ATP + alpha-D-Galactose <=> ADP + alpha-D-Galactose 1-phosphate (R01092, EC 2.7.1.6). Catalysed by galactokinase: galK (CVS54_03261).
Step 2: alpha-D-Galactose 1-phosphate <=> UDP-alpha-D-galactose. UDP-glucose + alpha-D-Galactose 1-phosphate <=> D-Glucose 1-phosphate + UDP-alpha-D-galactose (R00955, EC 2.7.7.12). Catalysed by UDPglucose--hexose-1-phosphate uridylyltransferase: galT (CVS54_03260).

UDP-Galf biosynthesis, UDP-Glc => UDP-Galf (module M01004, complete in this genome)
Step 1: UDP-glucose <=> UDP-alpha-D-galactose (R00291, EC 5.1.3.2). Catalysed by UDP-glucose 4-epimerase: galE_1 (CVS54_02352), fcf1_1 (CVS54_02370), fcf1_2 (CVS54_02400), galE_2 (CVS54_03262).
Step 2: UDP-alpha-D-galactose <=> UDP-alpha-D-galactofuranose (R00505, EC 5.4.99.9). Catalysed by UDP-galactopyranose mutase: glf_1 (CVS54_02365), glf_2 (CVS54_02394).

Further reactions
- 1,6-Anhydro-N-acetyl-beta-muramate => N-Acetylmuramic acid 6-phosphate. ATP + 1,6-Anhydro-N-acetyl-beta-muramate + H2O <=> ADP + N-Acetylmuramic acid 6-phosphate (R12755, EC 2.7.1.170). Catalysed by anhydro-N-acetylmuramic acid kinase: anmK (CVS54_03423).
- UDP-glucose => UDP-glucuronate. UDP-glucose + H2O + 2 NAD+ <=> UDP-glucuronate + 2 NADH + 2 H+ (R00286, EC 1.1.1.22). Catalysed by UDPglucose 6-dehydrogenase: tuaD (CVS54_02149).
- D-Glucosamine 6-phosphate => D-Fructose 6-phosphate. D-Glucosamine 6-phosphate + H2O <=> D-Fructose 6-phosphate + Ammonia (R00765, EC 3.5.99.6). Catalysed by glucosamine-6-phosphate deaminase: nagB (CVS54_01091).
- UDP-N-acetyl-alpha-D-glucosamine <=> UDP-N-acetyl-D-mannosamine (R00420, EC 5.1.3.14). Catalysed by UDP-N-acetylglucosamine 2-epimerase (non-hydrolysing): wbpI (CVS54_00196).
- N-Acetyl-D-mannosamine 6-phosphate <=> N-Acetyl-D-glucosamine 6-phosphate. N-Acetyl-D-glucosamine 6-phosphate <=> N-Acetyl-D-mannosamine 6-phosphate (R02087, EC 5.1.3.9). Catalysed by N-acylglucosamine-6-phosphate 2-epimerase: nanE2 (CVS54_03638).
- N-Acetyl-D-glucosamine 6-phosphate => D-Glucosamine 6-phosphate. N-Acetyl-D-glucosamine 6-phosphate + H2O <=> D-Glucosamine 6-phosphate + Acetate (R02059, EC 3.5.1.25). Catalysed by N-acetylglucosamine-6-phosphate deacetylase: nagA (CVS54_01096).
- Chitobiose => N-Acetyl-D-glucosamine. Chitobiose + H2O <=> 2 N-Acetyl-D-glucosamine (R00022, EC 3.2.1.52). Catalysed by beta-N-acetylhexosaminidase: nagZ_1 (CVS54_00918), nagZ_2 (CVS54_01623); hexosaminidase: dag_1 (CVS54_01088), CVS54_01097.
- N-Acetylmuramic acid 6-phosphate <=> N-Acetyl-D-glucosamine 6-phosphate. (R)-Lactate + N-Acetyl-D-glucosamine 6-phosphate <=> N-Acetylmuramic acid 6-phosphate + H2O (R08555, EC 4.2.1.126). Catalysed by N-acetylmuramic acid 6-phosphate etherase: murQ_1 (CVS54_02626), murQ_2 (CVS54_03424).
- alpha-D-Glucose 6-phosphate <=> beta-D-Fructose 6-phosphate (R02740, EC 5.3.1.9). Catalysed by glucose-6-phosphate isomerase: pgi (CVS54_01682); glucose-6-phosphate isomerase, archaeal: pgiA (CVS54_03319).
- alpha-D-Glucose 6-phosphate <=> D-Fructose 6-phosphate (R13199, EC 5.3.1.9). Catalysed by glucose-6-phosphate isomerase: pgi; glucose-6-phosphate isomerase, archaeal: pgiA.
- D-Glucose 1-phosphate <=> ADP-glucose. ATP + D-Glucose 1-phosphate <=> Diphosphate + ADP-glucose (R00948, EC 2.7.7.27). Catalysed by glucose-1-phosphate adenylyltransferase: glgC (CVS54_01712).
- D-Glucose 1-phosphate => dTDP-glucose. dTTP + D-Glucose 1-phosphate <=> Diphosphate + dTDP-glucose (R02328, EC 2.7.7.24). Catalysed by glucose-1-phosphate thymidylyltransferase: rmlA_1 (CVS54_02374), rmlA_2 (CVS54_02404).
- UDP-L-arabinose <=> UDP-L-arabinofuranose (R09009, EC 5.4.99.9). Catalysed by UDP-galactopyranose mutase: glf_1, glf_2.
- D-Fructose => D-Fructose 6-phosphate. ATP + D-Fructose <=> ADP + D-Fructose 6-phosphate (R00760, EC 2.7.1.4). Catalysed by fructokinase: frlD (CVS54_00928).

Modules complete in this genome
- UDP-Glc biosynthesis, Glc => UDP-Glc (M00549)
- UDP-Gal biosynthesis, Gal => UDP-Gal (M00554)
- UDP-GlcNAc biosynthesis, prokaryotes, Fru-6P => UDP-GlcNAc (M00909)
- UDP-MurNAc biosynthesis, Fru-6P => UDP-MurNAc (M00995)
- UDP-Galf biosynthesis, UDP-Glc => UDP-Galf (M01004)
- GDP-Man biosynthesis, Fru-6P => GDP-Man (M01000)
